# Fatty acid biosynthesis - Scrofimicrobium appendicitidis
KEGG pathway sapp00061
Organism: Scrofimicrobium appendicitidis (Prokaryotes > Bacteria > Actinomycetota > Scrofimicrobium)
Genes are placed on KEGG's reference pathway by orthology. The organism may not use every step.
Only part of this genome's gene assignments is listed here.
Class: Metabolism > Lipid metabolism

## Reactions
Hexadecanoic acid => Palmitoyl-CoA. ATP + Hexadecanoic acid + CoA <=> AMP + Palmitoyl-CoA + Diphosphate (R01280, EC 6.2.1.3). Catalysed by long-chain-fatty-acid---CoA ligase: SAC06_03930, SAC06_05085.
Long-chain fatty acid => Long-chain acyl-CoA. ATP + Long-chain fatty acid + CoA <=> AMP + Diphosphate + Long-chain acyl-CoA (R00390, EC 6.2.1.3). Catalysed by long-chain-fatty-acid---CoA ligase: SAC06_03930, SAC06_05085.

## Modules complete in this genome
beta-Oxidation, acyl-CoA synthesis (M00086)
